# Pentose and glucuronate interconversions - Thermocoleostomius sinensis
KEGG pathway tsin00040
Organism: Thermocoleostomius sinensis (Prokaryotes > Bacteria > Cyanobacteriota > Thermocoleostomius)
Projected from a reference pathway through KEGG orthologs, so not all of it need apply to this organism.
Class: Metabolism > Carbohydrate metabolism

[Reactions]
UDP-glucose <=> UDP-glucuronate. UDP-glucose + H2O + 2 NAD+ <=> UDP-glucuronate + 2 NADH + 2 H+ (R00286, EC 1.1.1.22). Catalysed by UDPglucose 6-dehydrogenase: OXH18_05795.
Xylitol <=> D-Xylulose. Xylitol + NAD+ <=> D-Xylulose + NADH + H+ (R01896, EC 1.1.1.14). Catalysed by L-iditol 2-dehydrogenase: OXH18_16360, OXH18_19040.
D-Ribulose 5-phosphate <=> D-Xylulose 5-phosphate (R01529, EC 5.1.3.1). Catalysed by ribulose-phosphate 3-epimerase: rpe (OXH18_09300).
D-Ribulose <=> D-Ribulose 5-phosphate. ATP + D-Ribulose <=> ADP + D-Ribulose 5-phosphate (R01526, EC 2.7.1.47). Catalysed by D-ribulokinase: OXH18_11395.
